Fluorobenzoate degradation - Komagataeibacter sucrofermentans
KEGG pathway ksu00364
Organism: Komagataeibacter sucrofermentans (Prokaryotes > Bacteria > Alphaproteobacteria > Komagataeibacter)
Genes are placed on KEGG's reference pathway by orthology. The organism may not use every step.
Class: Metabolism > Xenobiotics biodegradation and metabolism

## Reactions
* 5-Fluoromuconolactone => 2-Maleylacetate. 5-Fluoromuconolactone + H2O <=> 2-Maleylacetate + Hydrofluoric acid (R08120, EC 3.1.1.45). Catalysed by carboxymethylenebutenolidase: ACM0P6_03655.
* 4-Fluoromuconolactone => 2-Maleylacetate. 4-Fluoromuconolactone + H2O <=> 2-Maleylacetate + Hydrofluoric acid (R08121, EC 3.1.1.45). Catalysed by carboxymethylenebutenolidase: ACM0P6_03655.
